Glycerophospholipid metabolism - Corynebacterium aquilae
KEGG pathway caqu00564
Organism: Corynebacterium aquilae (Prokaryotes > Bacteria > Actinomycetota > Corynebacterium)
The steps and any description are KEGG's general ones. This genome's genes are matched to them by orthology.
Class: Metabolism > Lipid metabolism

[Reactions]
- Phosphatidate => CDP-diacylglycerol. CTP + Phosphatidate <=> Diphosphate + CDP-diacylglycerol (R01799, EC 2.7.7.41). Catalysed by phosphatidate cytidylyltransferase: CAQU_07835.
- 1,2-Diacyl-sn-glycerol => Phosphatidate. ATP + 1,2-Diacyl-sn-glycerol <=> ADP + Phosphatidate (R02240, EC 2.7.1.107). Catalysed by diacylglycerol kinase (ATP): CAQU_03450.
- sn-Glycero-3-phosphocholine => sn-Glycerol 3-phosphate + Choline. sn-Glycero-3-phosphocholine + H2O <=> Choline + sn-Glycerol 3-phosphate (R01030, EC 3.1.4.46). Catalysed by glycerophosphoryl diester phosphodiesterase: CAQU_12230.
- sn-Glycerol 3-phosphate <=> Glycerone phosphate. sn-Glycerol 3-phosphate + NAD+ <=> Glycerone phosphate + NADH + H+ (R00842, EC 1.1.1.94). Catalysed by glycerol-3-phosphate dehydrogenase (NAD(P)+): CAQU_05670.
- 1-Acyl-sn-glycerol 3-phosphate => Phosphatidate. Phosphatidate + CoA <=> 1-Acyl-sn-glycerol 3-phosphate + Acyl-CoA (R02241, EC 2.3.1.51). Catalysed by 1-acyl-sn-glycerol-3-phosphate acyltransferase: CAQU_08570.
- sn-Glycerol 3-phosphate <=> Glycerone phosphate. sn-Glycerol 3-phosphate + NADP+ <=> Glycerone phosphate + NADPH + H+ (R00844, EC 1.1.1.94). Catalysed by glycerol-3-phosphate dehydrogenase (NAD(P)+): CAQU_05670.
- sn-Glycerol 3-phosphate <=> Glycerone phosphate. sn-Glycerol 3-phosphate + FAD <=> Glycerone phosphate + FADH2 (R00848, EC 1.1.5.3). Catalysed by glycerol-3-phosphate dehydrogenase: CAQU_11960.
- sn-Glycero-3-phosphoethanolamine => Ethanolamine + sn-Glycerol 3-phosphate. sn-Glycero-3-phosphoethanolamine + H2O <=> Ethanolamine + sn-Glycerol 3-phosphate (R01470, EC 3.1.4.46). Catalysed by glycerophosphoryl diester phosphodiesterase: CAQU_12230.
- CDP-diacylglycerol => Phosphatidylglycerophosphate. CDP-diacylglycerol + sn-Glycerol 3-phosphate <=> CMP + Phosphatidylglycerophosphate (R01801, EC 2.7.8.5). Catalysed by CDP-diacylglycerol---glycerol-3-phosphate 3-phosphatidyltransferase: CAQU_07515.
- Phosphatidylglycerol => Cardiolipin. 2 Phosphatidylglycerol <=> Cardiolipin + Glycerol (R07390, EC 2.7.8.-). Catalysed by cardiolipin synthase A/B: CAQU_11240.
